EMBL GEMs Derxia gummosa DSM 723: Transport, Inner Membrane (part 2 of 2)
Organism: Derxia gummosa DSM 723
156 reactions and 99 genes.
The model file names no subsystems; reactions are grouped by the subsystem or pathway that their identifiers have in BiGG, VMH, KEGG or MetaCyc, so a group may be only a fragment of its pathway.

84. Nitrate transport in via proton symport (periplasm)
   H+ [periplasm] + Nitrate [periplasm] → H+ [cytosol] + Nitrate [cytosol]
   Genes: WP_051378668.1

85. Oxaloacetate transport via proton symport 2 H  periplasm
   2 H+ [periplasm] + Oxaloacetate [periplasm] → 2 H+ [cytosol] + Oxaloacetate [cytosol]
   Genes: WP_051377952.1

86. Orotate transport via proton symport (2 H) (periplasm)
   2 H+ [periplasm] + Orotate [periplasm] → 2 H+ [cytosol] + Orotate [cytosol]
   Genes: WP_051377952.1

87. Phosphatidate transport via ABC system (n-C12:0, periplasm)
   ATP [cytosol] + H2O [cytosol] + 1,2-didodecanoyl-sn-glycerol 3-phosphate [cytosol] → ADP [cytosol] + H+ [cytosol] + Phosphate [cytosol] + 1,2-didodecanoyl-sn-glycerol 3-phosphate [periplasm]
   Genes: WP_028311020.1 or WP_034412065.1

88. Phosphatidate transport via ABC system (n-C14:0, periplasm)
   ATP [cytosol] + H2O [cytosol] + 1,2-ditetradecanoyl-sn-glycerol 3-phosphate [cytosol] → ADP [cytosol] + H+ [cytosol] + Phosphate [cytosol] + 1,2-ditetradecanoyl-sn-glycerol 3-phosphate [periplasm]
   Genes: WP_028311020.1 or WP_034412065.1

89. Phosphatidate transport via ABC system (n-C14:1, periplasm)
   ATP [cytosol] + H2O [cytosol] + 1,2-ditetradec-7-enoyl-sn-glycerol 3-phosphate [cytosol] → ADP [cytosol] + H+ [cytosol] + Phosphate [cytosol] + 1,2-ditetradec-7-enoyl-sn-glycerol 3-phosphate [periplasm]
   Genes: WP_028311020.1 or WP_034412065.1

90. Phosphatidate transport via ABC system (n-C16:0, periplasm)
   ATP [cytosol] + H2O [cytosol] + 1,2-dihexadecanoyl-sn-glycerol 3-phosphate [cytosol] → ADP [cytosol] + H+ [cytosol] + Phosphate [cytosol] + 1,2-dihexadecanoyl-sn-glycerol 3-phosphate [periplasm]
   Genes: WP_028311020.1 or WP_034412065.1

91. Phosphatidate transport via ABC system (n-C16:1, periplasm)
   ATP [cytosol] + H2O [cytosol] + 1,2-dihexadec-9-enoyl-sn-glycerol 3-phosphate [cytosol] → ADP [cytosol] + H+ [cytosol] + Phosphate [cytosol] + 1,2-dihexadec-9-enoyl-sn-glycerol 3-phosphate [periplasm]
   Genes: WP_028311020.1 or WP_034412065.1

92. Phosphatidate transport via ABC system (n-C18:0, periplasm)
   ATP [cytosol] + H2O [cytosol] + 1,2-dioctadecanoyl-sn-glycerol 3-phosphate [cytosol] → ADP [cytosol] + H+ [cytosol] + Phosphate [cytosol] + 1,2-dioctadecanoyl-sn-glycerol 3-phosphate [periplasm]
   Genes: WP_028311020.1 or WP_034412065.1

93. Phosphatidate transport via ABC system (n-C18:1, periplasm)
   ATP [cytosol] + H2O [cytosol] + 1,2-dioctadec-11-enoyl-sn-glycerol 3-phosphate [cytosol] → ADP [cytosol] + H+ [cytosol] + Phosphate [cytosol] + 1,2-dioctadec-11-enoyl-sn-glycerol 3-phosphate [periplasm]
   Genes: WP_028311020.1 or WP_034412065.1

94. Phenylacetic acid transport via sodium symport MSF
   Sodium [periplasm] + Phenylacetic acid [periplasm] ⇌ Sodium [cytosol] + Phenylacetic acid [cytosol]
   Genes: WP_028313098.1

95. Phosphatidylethanolamine transport via ABC system (n-C12:0, periplasm)
   ATP [cytosol] + H2O [cytosol] + Phosphatidylethanolamine (didodecanoyl, n-C12:0) [cytosol] → ADP [cytosol] + H+ [cytosol] + Phosphate [cytosol] + Phosphatidylethanolamine (didodecanoyl, n-C12:0) [periplasm]
   Genes: WP_028311020.1 or WP_034412065.1

96. Phosphatidylethanolamine transport via ABC system (n-C14:0, periplasm)
   ATP [cytosol] + H2O [cytosol] + Phosphatidylethanolamine (ditetradecanoyl, n-C14:0) [cytosol] → ADP [cytosol] + H+ [cytosol] + Phosphate [cytosol] + Phosphatidylethanolamine (ditetradecanoyl, n-C14:0) [periplasm]
   Genes: WP_028311020.1 or WP_034412065.1

97. Phosphatidylethanolamine transport via ABC system (n-C14:1, periplasm)
   ATP [cytosol] + H2O [cytosol] + Phosphatidylethanolamine (ditetradec-7-enoyl, n-C14:1) [cytosol] → ADP [cytosol] + H+ [cytosol] + Phosphate [cytosol] + Phosphatidylethanolamine (ditetradec-7-enoyl, n-C14:1) [periplasm]
   Genes: WP_028311020.1 or WP_034412065.1

98. Phosphatidylethanolamine transport via ABC system (n-C16:0, periplasm)
   ATP [cytosol] + H2O [cytosol] + Phosphatidylethanolamine (dihexadecanoyl, n-C16:0) [cytosol] → ADP [cytosol] + H+ [cytosol] + Phosphate [cytosol] + Phosphatidylethanolamine (dihexadecanoyl, n-C16:0) [periplasm]
   Genes: WP_028311020.1 or WP_034412065.1

99. Phosphatidylethanolamine transport via ABC system (n-C16:1, periplasm)
   ATP [cytosol] + H2O [cytosol] + Phosphatidylethanolamine (dihexadec-9enoyl, n-C16:1) [cytosol] → ADP [cytosol] + H+ [cytosol] + Phosphate [cytosol] + Phosphatidylethanolamine (dihexadec-9enoyl, n-C16:1) [periplasm]
   Genes: WP_028311020.1 or WP_034412065.1

100. Phosphatidylethanolamine transport via ABC system (n-C18:0, periplasm)
   ATP [cytosol] + H2O [cytosol] + Phosphatidylethanolamine (dioctadecanoyl, n-C18:0) [cytosol] → ADP [cytosol] + H+ [cytosol] + Phosphate [cytosol] + Phosphatidylethanolamine (dioctadecanoyl, n-C18:0) [periplasm]
   Genes: WP_028311020.1 or WP_034412065.1

101. Phosphatidylethanolamine transport via ABC system (n-C18:1, periplasm)
   ATP [cytosol] + H2O [cytosol] + Phosphatidylethanolamine (dioctadec-11-enoyl, n-C18:1) [cytosol] → ADP [cytosol] + H+ [cytosol] + Phosphate [cytosol] + Phosphatidylethanolamine (dioctadec-11-enoyl, n-C18:1) [periplasm]
   Genes: WP_028311020.1 or WP_034412065.1

102. Phosphatidylglycerol transport via ABC system (n-C12:0, periplasm)
   ATP [cytosol] + H2O [cytosol] + Phosphatidylglycerol (didodecanoyl, n-C12:0) [cytosol] → ADP [cytosol] + H+ [cytosol] + Phosphate [cytosol] + Phosphatidylglycerol (didodecanoyl, n-C12:0) [periplasm]
   Genes: WP_028311020.1 or WP_034412065.1

103. Phosphatidylglycerol transport via ABC system (n-C14:0, periplasm)
   ATP [cytosol] + H2O [cytosol] + Phosphatidylglycerol (ditetradecanoyl, n-C14:0) [cytosol] → ADP [cytosol] + H+ [cytosol] + Phosphate [cytosol] + Phosphatidylglycerol (ditetradecanoyl, n-C14:0) [periplasm]
   Genes: WP_028311020.1 or WP_034412065.1

104. Phosphatidylglycerol transport via ABC system (n-C14:1, periplasm)
   ATP [cytosol] + H2O [cytosol] + Phosphatidylglycerol (ditetradec-7-enoyl, n-C14:1) [cytosol] → ADP [cytosol] + H+ [cytosol] + Phosphate [cytosol] + Phosphatidylglycerol (ditetradec-7-enoyl, n-C14:1) [periplasm]
   Genes: WP_028311020.1 or WP_034412065.1

105. Phosphatidylglycerol transport via ABC system (n-C16:0, periplasm)
   ATP [cytosol] + H2O [cytosol] + Phosphatidylglycerol (dihexadecanoyl, n-C16:0) [cytosol] → ADP [cytosol] + H+ [cytosol] + Phosphate [cytosol] + Phosphatidylglycerol (dihexadecanoyl, n-C16:0) [periplasm]
   Genes: WP_028311020.1 or WP_034412065.1

106. Phosphatidylglycerol transport via ABC system (n-C16:1, periplasm)
   ATP [cytosol] + H2O [cytosol] + Phosphatidylglycerol (dihexadec-9-enoyl, n-C16:1) [cytosol] → ADP [cytosol] + H+ [cytosol] + Phosphate [cytosol] + Phosphatidylglycerol (dihexadec-9-enoyl, n-C16:1) [periplasm]
   Genes: WP_028311020.1 or WP_034412065.1

107. Phosphatidylglycerol transport via ABC system (n-C18:0, periplasm)
   ATP [cytosol] + H2O [cytosol] + Phosphatidylglycerol (dioctadecanoyl, n-C18:0) [cytosol] → ADP [cytosol] + H+ [cytosol] + Phosphate [cytosol] + Phosphatidylglycerol (dioctadecanoyl, n-C18:0) [periplasm]
   Genes: WP_028311020.1 or WP_034412065.1

108. Phosphatidylglycerol transport via ABC system (n-C18:1, periplasm)
   ATP [cytosol] + H2O [cytosol] + Phosphatidylglycerol (dioctadec-11-enoyl, n-C18:1) [cytosol] → ADP [cytosol] + H+ [cytosol] + Phosphate [cytosol] + Phosphatidylglycerol (dioctadec-11-enoyl, n-C18:1) [periplasm]
   Genes: WP_028311020.1 or WP_034412065.1

109. Phosphatidylglycerophosphate transport via ABC system (n-C12:0, periplasm)
   ATP [cytosol] + H2O [cytosol] + Phosphatidylglycerophosphate (didodecanoyl, n-C12:0) [cytosol] → ADP [cytosol] + H+ [cytosol] + Phosphate [cytosol] + Phosphatidylglycerophosphate (didodecanoyl, n-C12:0) [periplasm]
   Genes: WP_028311020.1 or WP_034412065.1

110. Phosphatidylglycerophosphate transport via ABC system (n-C14:0, periplasm)
   ATP [cytosol] + H2O [cytosol] + Phosphatidylglycerophosphate (ditetradecanoyl, n-C14:0) [cytosol] → ADP [cytosol] + H+ [cytosol] + Phosphate [cytosol] + Phosphatidylglycerophosphate (ditetradecanoyl, n-C14:0) [periplasm]
   Genes: WP_028311020.1 or WP_034412065.1

111. Phosphatidylglycerophosphate transport via ABC system (n-C14:1, periplasm)
   ATP [cytosol] + H2O [cytosol] + Phosphatidylglycerophosphate (ditetradec-7-enoyl, n-C14:1) [cytosol] → ADP [cytosol] + H+ [cytosol] + Phosphate [cytosol] + Phosphatidylglycerophosphate (ditetradec-7-enoyl, n-C14:1) [periplasm]
   Genes: WP_028311020.1 or WP_034412065.1

112. Phosphatidylglycerophosphate transport via ABC system (n-C16:0, periplasm)
   ATP [cytosol] + H2O [cytosol] + Phosphatidylglycerophosphate (dihexadecanoyl, n-C16:0) [cytosol] → ADP [cytosol] + H+ [cytosol] + Phosphate [cytosol] + Phosphatidylglycerophosphate (dihexadecanoyl, n-C16:0) [periplasm]
   Genes: WP_028311020.1 or WP_034412065.1

113. Phosphatidylglycerophosphate transport via ABC system (n-C16:1, periplasm)
   ATP [cytosol] + H2O [cytosol] + Phosphatidylglycerophosphate (dihexadec-9-enoyl, n-C16:1) [cytosol] → ADP [cytosol] + H+ [cytosol] + Phosphate [cytosol] + Phosphatidylglycerophosphate (dihexadec-9-enoyl, n-C16:1) [periplasm]
   Genes: WP_028311020.1 or WP_034412065.1

114. Phosphatidylglycerophosphate transport via ABC system (n-C18:0, periplasm)
   ATP [cytosol] + H2O [cytosol] + Phosphatidylglycerophosphate (dioctadecanoyl, n-C18:0) [cytosol] → ADP [cytosol] + H+ [cytosol] + Phosphate [cytosol] + Phosphatidylglycerophosphate (dioctadecanoyl, n-C18:0) [periplasm]
   Genes: WP_028311020.1 or WP_034412065.1

115. Phosphatidylglycerophosphate transport via ABC system (n-C18:1, periplasm)
   ATP [cytosol] + H2O [cytosol] + Phosphatidylglycerophosphate (dioctadec-11-enoyl, n-C18:1) [cytosol] → ADP [cytosol] + H+ [cytosol] + Phosphate [cytosol] + Phosphatidylglycerophosphate (dioctadec-11-enoyl, n-C18:1) [periplasm]
   Genes: WP_028311020.1 or WP_034412065.1

116. L-phenylalanine reversible transport via proton symport (periplasm)
   H+ [periplasm] + L-Phenylalanine [periplasm] ⇌ H+ [cytosol] + L-Phenylalanine [cytosol]
   Genes: WP_028310879.1

117. Na+/Propionate symporter (periplasm)
   Sodium [periplasm] + Propionate (n-C3:0) [periplasm] → Sodium [cytosol] + Propionate (n-C3:0) [cytosol]
   Genes: WP_028311046.1

118. L-Prolinylglycine (Pro-Gly) transport via ABC system (periplasm)
   ATP [cytosol] + H2O [cytosol] + L-Prolinylglycine [periplasm] → ADP [cytosol] + H+ [cytosol] + Phosphate [cytosol] + L-Prolinylglycine [cytosol]

119. L-proline reversible transport via proton symport (periplasm)
   H+ [periplasm] + L-Proline [periplasm] ⇌ H+ [cytosol] + L-Proline [cytosol]
   Genes: WP_028310874.1

120. Na+/Proline-L symporter (periplasm)
   Sodium [periplasm] + L-Proline [periplasm] → Sodium [cytosol] + L-Proline [cytosol]
   Genes: WP_028311046.1

121. Putrescine transport via ABC system (periplasm), EC 3.6.3.31
   ATP [cytosol] + H2O [cytosol] + Putrescine [periplasm] → ADP [cytosol] + H+ [cytosol] + Phosphate [cytosol] + Putrescine [cytosol]
   Genes: WP_028312315.1 or (WP_028310764.1 and WP_028311861.1 and WP_028311862.1 and WP_034411801.1) or (WP_028311052.1 and WP_028311053.1 and WP_028311054.1 and WP_034410979.1) or (WP_028311861.1 and WP_028311862.1 and WP_034410537.1 and WP_034411801.1) or (WP_028311861.1 and WP_028311862.1 and WP_034411801.1 and WP_084545160.1)

122. D-ribose transport via ABC system (periplasm), EC 3.6.3.17
   ATP [cytosol] + H2O [cytosol] + D-Ribose [periplasm] → ADP [cytosol] + H+ [cytosol] + Phosphate [cytosol] + D-Ribose [cytosol]
   Genes: WP_034411002.1

123. Salmochelin S4 transport via ABC system periplasm
   ATP [cytosol] + H2O [cytosol] + Salmochelin-S4 [cytosol] → ADP [cytosol] + H+ [cytosol] + Phosphate [cytosol] + Salmochelin-S4 [periplasm]
   Genes: WP_051378916.1

124. Sulfite transport via ABC system (periplasm)
   ATP [cytosol] + H2O [cytosol] + Sulfite [periplasm] → ADP [cytosol] + H+ [cytosol] + Phosphate [cytosol] + Sulfite [cytosol]
   Genes: WP_028310332.1 and WP_028310333.1 and WP_034410386.1 and WP_034410391.1

125. Succinate transport via proton symport (2 H) (periplasm)
   2 H+ [periplasm] + Succinate [periplasm] → 2 H+ [cytosol] + Succinate [cytosol]
   Genes: WP_051377952.1

126. Sulfoacetate transport via ABC system (periplasm)
   ATP [cytosol] + H2O [cytosol] + Sulfoacetate [periplasm] → ADP [cytosol] + H+ [cytosol] + Phosphate [cytosol] + Sulfoacetate [cytosol]
   Genes: (WP_028311160.1 and WP_028312579.1 and WP_084544983.1) or (WP_028311163.1 and WP_028312579.1 and WP_084544983.1) or (WP_028311163.1 and WP_084544904.1 and WP_084544983.1) or (WP_028311435.1 and WP_034412743.1 and WP_084545384.1)

127. Taurine transport via ABC system (periplasm), EC 3.6.3.36
   ATP [cytosol] + H2O [cytosol] + Taurine [periplasm] → ADP [cytosol] + H+ [cytosol] + Phosphate [cytosol] + Taurine [cytosol]
   Genes: (WP_028310431.1 and WP_028310433.1 and WP_051378991.1) or (WP_028311164.1 and WP_084544904.1 and WP_084544983.1) or (WP_028311435.1 and WP_034412743.1 and WP_084545384.1) or (WP_028312649.1 and WP_034412233.1 and WP_051378991.1) or (WP_028312649.1 and WP_034412743.1 and WP_051378991.1) or (WP_028312649.1 and WP_051378991.1 and WP_084544951.1)

128. L-threonine transport via ABC system (periplasm)
   ATP [cytosol] + H2O [cytosol] + L-Threonine [periplasm] → ADP [cytosol] + H+ [cytosol] + Phosphate [cytosol] + L-Threonine [cytosol]
   Genes: (WP_028310213.1 and WP_028310214.1 and WP_028312377.1 and WP_084544685.1 and WP_084544819.1) or (WP_028310213.1 and WP_028310214.1 and WP_034410867.1 and WP_051378060.1 and WP_084544685.1)

129. L-tyrosine reversible transport via proton symport (periplasm)
   H+ [periplasm] + L-Tyrosine [periplasm] ⇌ H+ [cytosol] + L-Tyrosine [cytosol]
   Genes: WP_028310879.1

130. UHBZ1t LPAREN pp RPAREN
   H+ [periplasm] + 4-Hydroxybenzoate [periplasm] ⇌ 4-Hydroxybenzoate [cytosol] + H+ [cytosol]
   Genes: WP_028310886.1

131. Urea transport via facilitate diffusion (periplasm)
   Urea [periplasm] ⇌ Urea [cytosol]

132. Uridine transport in via proton symport (periplasm)
   H+ [periplasm] + Uridine [periplasm] ⇌ H+ [cytosol] + Uridine [cytosol]

133. L-valine transport via ABC system (periplasm)
   ATP [cytosol] + H2O [cytosol] + L-Valine [periplasm] → ADP [cytosol] + H+ [cytosol] + Phosphate [cytosol] + L-Valine [cytosol]
   Genes: (WP_028310213.1 and WP_028310214.1 and WP_028312377.1 and WP_084544685.1 and WP_084544819.1) or (WP_028310213.1 and WP_028310214.1 and WP_034410867.1 and WP_051378060.1 and WP_084544685.1) or (WP_028310214.1 and WP_028311583.1 and WP_028311658.1 and WP_028311797.1 and WP_084545052.1)

134. L-arabinose transport via proton symport (periplasm)
   L-Arabinose [periplasm] + H+ [periplasm] ⇌ L-Arabinose [cytosol] + H+ [cytosol]

135. L-arabinose transport via proton antiport (periplasm)
   L-Arabinose [cytosol] + H+ [periplasm] → H+ [cytosol] + L-Arabinose [periplasm]
   Genes: WP_084545387.1

136. Cadmium (Cd+2) transport out via proton antiport (periplasm)
   Cadmium [cytosol] + H+ [periplasm] + Potassium [periplasm] → H+ [cytosol] + Potassium [cytosol] + Cadmium [periplasm]
   Genes: (WP_028310720.1 and WP_028311640.1 and WP_034411513.1 and WP_051378819.1) or (WP_028310720.1 and WP_028311640.1 and WP_034411513.1 and WP_084545297.1)

137. Ammonium transport out via K+ antiport (periplasm)
   Potassium [cytosol] + Ammonium [periplasm] → Ammonium [cytosol] + Potassium [periplasm]
   Genes: WP_084545368.1

138. Cobalt transport out via proton antiporter (periplasm)
   Co2+ [cytosol] + H+ [periplasm] + Potassium [periplasm] → H+ [cytosol] + Potassium [cytosol] + Co2+ [periplasm]
   Genes: (WP_028310720.1 and WP_028311640.1 and WP_034411513.1 and WP_051378819.1) or (WP_028310720.1 and WP_028311640.1 and WP_034411513.1 and WP_084545297.1)

139. Iron(II) transport out via antiport (periplasm)
   Fe2+ [cytosol] + H+ [periplasm] + Potassium [periplasm] → H+ [cytosol] + Potassium [cytosol] + Fe2+ [periplasm]
   Genes: (WP_028310720.1 and WP_028311640.1 and WP_034411513.1 and WP_051378819.1) or (WP_028310720.1 and WP_028311640.1 and WP_034411513.1 and WP_084545297.1)

140. Iron (II) transport via ABC system (GTP) (periplasm)
   GTP [cytosol] + H2O [cytosol] + Fe2+ [periplasm] → Fe2+ [cytosol] + GDP [cytosol] + H+ [cytosol] + Phosphate [cytosol]
   Genes: WP_051379081.1

141. Nickel transport out via antiport (periplasm)
   Nickel [cytosol] + H+ [periplasm] + Potassium [periplasm] → H+ [cytosol] + Potassium [cytosol] + Nickel [periplasm]
   Genes: (WP_028310720.1 and WP_028311640.1 and WP_034411513.1 and WP_051378819.1) or (WP_028310720.1 and WP_028311640.1 and WP_034411513.1 and WP_084545297.1)

142. Zinc transport out via antiport (periplasm)
   Zinc [cytosol] + H+ [periplasm] + Potassium [periplasm] → H+ [cytosol] + Potassium [cytosol] + Zinc [periplasm]
   Genes: (WP_028310720.1 and WP_028311640.1 and WP_034411513.1 and WP_051378819.1) or (WP_028310720.1 and WP_028311640.1 and WP_034411513.1 and WP_084545297.1)

143. Citrate transport out via proton antiport (periplasm)
   Citrate [cytosol] + H+ [periplasm] → H+ [cytosol] + Citrate [periplasm]

144. CITt kt
   Citrate [periplasm] + H+ [periplasm] → Citrate [cytosol] + H+ [cytosol]
   Genes: WP_034412064.1

145. L-cysteine uptake via ABC system (periplasm), EC 3.6.3.21
   ATP [cytosol] + H2O [cytosol] + L-Cysteine [periplasm] → ADP [cytosol] + L-Cysteine [cytosol] + H+ [cytosol] + Phosphate [cytosol]
   Genes: WP_028312761.1 and WP_028312763.1 and WP_028312764.1

146. L-cysteine export via facilitated transport
   L-Cysteine [cytosol] → L-Cysteine [periplasm]
   Genes: WP_028312175.1

147. D-arabinose transport via proton symport (periplasm)
   H+ [periplasm] + D Arabinose [periplasm] → H+ [cytosol] + D Arabinose [cytosol]
   Genes: WP_028312830.1

148. D-arabinose transport via proton antiport (periplasm)
   H+ [periplasm] + D Arabinose [cytosol] → H+ [cytosol] + D Arabinose [periplasm]
   Genes: WP_084545387.1

149. Indole transport via proton symport, irreversible (periplasm)
   H+ [cytosol] + Indole [cytosol] → H+ [periplasm] + Indole [periplasm]
   Genes: WP_051378578.1 or WP_051378604.1 or (WP_028310890.1 and WP_051378578.1) or (WP_028310890.1 and WP_084544693.1) or (WP_028310890.1 and WP_084544693.1 and WP_084544783.1)

150. Indole transport via proton symport, reversible (periplasm)
   H+ [periplasm] + Indole [periplasm] ⇌ H+ [cytosol] + Indole [cytosol]

151. L-lysine transport via ABC system (periplasm), EC 3.6.3.21
   ATP [cytosol] + H2O [cytosol] + L-Lysine [periplasm] → ADP [cytosol] + H+ [cytosol] + L-Lysine [cytosol] + Phosphate [cytosol]
   Genes: WP_028312762.1 and WP_028312764.1

152. L-lysine transport out via proton antiport (cytoplasm to periplasm)
   L-Lysine [cytosol] + H+ [periplasm] → H+ [cytosol] + L-Lysine [periplasm]
   Genes: WP_028312705.1

153. Melibiose transport in via symport (periplasm)
   H+ [periplasm] + Melibiose [periplasm] → H+ [cytosol] + Melibiose [cytosol]

154. Melibiose transport in via antiport (periplasm)
   Melibiose [cytosol] + H+ [periplasm] → H+ [cytosol] + Melibiose [periplasm]
   Genes: WP_084545387.1

155. Spermidine transport via ABC system (periplasm), EC 3.6.3.31
   ATP [cytosol] + H2O [cytosol] + Spermidine [periplasm] → ADP [cytosol] + H+ [cytosol] + Phosphate [cytosol] + Spermidine [cytosol]
   Genes: WP_028311052.1 and WP_028311053.1 and WP_028311054.1 and WP_034410979.1

156. Spermidine transport out via proton antiport (periplasm)
   Spermidine [cytosol] + H+ [periplasm] → H+ [cytosol] + Spermidine [periplasm]
   Genes: WP_028313008.1